Exchange and demand reactions in unclassified Prevotella (metagenomic species pangenome msp_1014)
Subsystem of Gut microbiome atlas model msp_1014, a genome-scale metabolic model of unclassified Prevotella (metagenomic species pangenome msp_1014). It holds 136 reactions.

Boundary reactions, boundary, both ways: Cl-; Cu2+; Mg; Ca2+; H2O; H2; Fe2+; fe3; L-Alanine; L-Arginine; L-Asparagine; L-Aspartate; L-Cysteine; L-Glutamate; L-Glutamine; L-Histidine; L-Isoleucine; L-Leucine; L-Lysine; L-Methionine; L-Phenylalanine; L-Threonine; L-Tryptophan; L-Tyrosine; L-Valine; Glycine; L-Proline; Mn2+; Co2+; Folate; H+; Zn2+; L-Serine.
Boundary reactions, boundary, enters the system: Sulfate; Phosphate; D-Glucose; Adenosine; AMP; Deoxyadenosine; Deoxycytidine; D-Ribose; Heme; HYXN; Inosine; LACT; L-Arabinose; Maltose; Niacin; Pyridoxal; Riboflavin; Sucrose; Uracil; Uridine; D-Arabinose; PAN; D-Fructose; D-Mannose; L-Rhamnose; beta D-Galactose; Starch; Melibiose.
Boundary reactions, boundary, closed by default: NH3; Nitrite; O2; Amylotriose; BIOT; Cytidine; Cytosine; D-Alanine; Deoxyguanosine; Deoxyinosine; Deoxyuridine; D-Serine; Glycerol; GSH; Guanine; Homocysteine; L-Inositol; Ornithine; PPi; XAN; 5'-Deoxyadenosine; BET; Calomide; Cbl; Cys-Gly; Dulcose; Glycolaldehyde; Maltohexaose; Methanol; N-Acetyl-D-glucosamine; Putrescine; Sorbitol; Spermidine; Taurine; Thiamin; TRHL; Oxidized glutathione; Adenine; Nicotinamide; D-Glutamate; N-Acetyl-D-mannosamine; Siroheme; Selenate; Menaquinone 7; 2-Demethylmenaquinone 8; Menaquinone 8; Ubiquinone-8; ABEE; Neu5Ac; Nicotinamide ribonucleotide; 1,2-Diacyl-sn-glycerol dioctadecanoyl; D-Mannitol; L-Fucose; Arabinan; Amylose; Melitose; H2O2; Sulfite.
Boundary reactions, boundary, leaves the system: Biomass; Butyrate; D-Lactate; Ethanol; Formate; Propionate; CO2; Acetate; Succinate; H2S; Acetaldehyde; Choline; Acetoacetate; Formaldehyde; Fumarate; indol; Isovaleric acid.